Organism: Marchantia polymorpha
Source: MapMan bin assignment (MapMan store resource 538)

Genes assigned to this bin (1):
- mapoly0009s0222

MapMan bin: Vesicle trafficking > retrograde trafficking > vesicle tethering > COG tethering complex > component COG6
Identifier: 22.2.3.1.6
Parent bin: Vesicle trafficking > retrograde trafficking > vesicle tethering > COG tethering complex
